# Tyrosine metabolism - Pontibacter korlensis
KEGG pathway pko00350
Organism: Pontibacter korlensis (Prokaryotes > Bacteria > Bacteroidota > Pontibacter)
Derived from the reference map by orthology, which does not show that the pathway is active here.
Class: Metabolism > Amino acid metabolism

## Tyrosine degradation, tyrosine => homogentisate (module M00044, partly present)
(1) L-Tyrosine <=> 3-(4-Hydroxyphenyl)pyruvate. L-Tyrosine + 2-Oxoglutarate <=> 3-(4-Hydroxyphenyl)pyruvate + L-Glutamate (R00734, EC 2.6.1.1, 2.6.1.9). Catalysed by aspartate aminotransferase: PKOR_05390, PKOR_10815, PKOR_17695; histidinol-phosphate aminotransferase: PKOR_19025.
(2) 3-(4-Hydroxyphenyl)pyruvate => Homogentisate. 3-(4-Hydroxyphenyl)pyruvate + Oxygen <=> Homogentisate + CO2 (R02521, EC 1.13.11.27). Catalysed by 4-hydroxyphenylpyruvate dioxygenase: PKOR_21695.
(3) Homogentisate => 4-Maleylacetoacetate. Homogentisate + Oxygen <=> 4-Maleylacetoacetate (R02519, EC 1.13.11.5). Catalysed by homogentisate 1,2-dioxygenase: PKOR_07295.
(4) 4-Maleylacetoacetate => 4-Fumarylacetoacetate. Reaction R03181. No gene is listed for this step.
(5) 4-Fumarylacetoacetate => Acetoacetate + Fumarate. Acetoacetate + Fumarate <=> 4-Fumarylacetoacetate + H2O (R01364, EC 3.7.1.2). Catalysed by fumarylacetoacetase: PKOR_00655.

## Further reactions
- 4-Hydroxyphenylacetaldehyde => 4-Hydroxyphenylethanol. 4-Hydroxyphenylethanol + NAD+ <=> 4-Hydroxyphenylacetaldehyde + NADH + H+ (R04304, EC 1.1.1.90). Catalysed by aryl-alcohol dehydrogenase: PKOR_03265.
- Succinate semialdehyde => Succinate. Succinate semialdehyde + NAD+ + H2O <=> Succinate + NADH + H+ (R00713, EC 1.2.1.16). Catalysed by succinate-semialdehyde dehydrogenase / glutarate-semialdehyde dehydrogenase: gabD (PKOR_20530).
- Succinate semialdehyde => Succinate. Succinate semialdehyde + NADP+ + H2O <=> Succinate + NADPH + H+ (R00714, EC 1.2.1.16, 1.2.1.79). Catalysed by succinate-semialdehyde dehydrogenase / glutarate-semialdehyde dehydrogenase: gabD.
